# Sphfalx0202s0008 targets

Organism: Sphagnum fallax
Source: PlantRegMap
Method: promoter scan with the factor's binding motif, no further support

Genes with the motif in their promoter (342):
Sphfalx0003s0171 Sphfalx0005s0227 Sphfalx0088s0051 Sphfalx0049s0051 Sphfalx0008s0011 Sphfalx0053s0136 Sphfalx0001s0316 Sphfalx0168s0013 Sphfalx0063s0064 Sphfalx0025s0120 Sphfalx0074s0094 Sphfalx0303s0004 Sphfalx0045s0013 Sphfalx0093s0088 Sphfalx0022s0193 Sphfalx0015s0092 Sphfalx0020s0227 Sphfalx0009s0064 Sphfalx0081s0086 Sphfalx0025s0125 Sphfalx0007s0157 Sphfalx0077s0010 Sphfalx0090s0106 Sphfalx0120s0002 Sphfalx0154s0015
Sphfalx0075s0075 Sphfalx0039s0012 Sphfalx0058s0045 Sphfalx0023s0012 Sphfalx0077s0107 Sphfalx0015s0117 Sphfalx0036s0144 Sphfalx0101s0048 Sphfalx0115s0075 Sphfalx0090s0033 Sphfalx0033s0083 Sphfalx0162s0055 Sphfalx0051s0098 Sphfalx0102s0007 Sphfalx0163s0041 Sphfalx0076s0037 Sphfalx0032s0118 Sphfalx0007s0021 Sphfalx0129s0034 Sphfalx0034s0100 Sphfalx0134s0013 Sphfalx0140s0046 Sphfalx0020s0176 Sphfalx0018s0102 Sphfalx0141s0025
Sphfalx0071s0066 Sphfalx0000s0574 Sphfalx0220s0005 Sphfalx0298s0005 Sphfalx0054s0066 Sphfalx0042s0056 Sphfalx0029s0194 Sphfalx0010s0083 Sphfalx0002s0099 Sphfalx0087s0064 Sphfalx0226s0033 Sphfalx0020s0103 Sphfalx0000s0723 Sphfalx0237s0013 Sphfalx0000s0057 Sphfalx0258s0004 Sphfalx0045s0087 Sphfalx0142s0038 Sphfalx0080s0008 Sphfalx0271s0005 Sphfalx0006s0178 Sphfalx0001s0210 Sphfalx0139s0068 Sphfalx0003s0303 Sphfalx0089s0020
Sphfalx0008s0012 Sphfalx0007s0271 Sphfalx0025s0127 Sphfalx0062s0124 Sphfalx0096s0041 Sphfalx0081s0039 Sphfalx0017s0107 Sphfalx0010s0159 Sphfalx0309s0011 Sphfalx0013s0262 Sphfalx0047s0020 Sphfalx0037s0124 Sphfalx0281s0006 Sphfalx0044s0039 Sphfalx0011s0114 Sphfalx0163s0019 Sphfalx0050s0064 Sphfalx0244s0029 Sphfalx0023s0023 Sphfalx0000s0552 Sphfalx0068s0056 Sphfalx0281s0010 Sphfalx0261s0017 Sphfalx0260s0002 Sphfalx0027s0203
Sphfalx0045s0086 Sphfalx0170s0028 Sphfalx0002s0240 Sphfalx0129s0003 Sphfalx0017s0044 Sphfalx0044s0016 Sphfalx0009s0026 Sphfalx0169s0028 Sphfalx0295s0005 Sphfalx0089s0004 Sphfalx0115s0068 Sphfalx0234s0026 Sphfalx0190s0028 Sphfalx0005s0226 Sphfalx0054s0040 Sphfalx0010s0086 Sphfalx0033s0082 Sphfalx0074s0034 Sphfalx0004s0009 Sphfalx0027s0073 Sphfalx0045s0058 Sphfalx0002s0026 Sphfalx0098s0077 Sphfalx0250s0016 Sphfalx0110s0016
Sphfalx0079s0040 Sphfalx0076s0076 Sphfalx0074s0013 Sphfalx0004s0167 Sphfalx0117s0059 Sphfalx0023s0165 Sphfalx0138s0021 Sphfalx0002s0179 Sphfalx0113s0034 Sphfalx0192s0032 Sphfalx0290s0007 Sphfalx0007s0020 Sphfalx0056s0047 Sphfalx0181s0022 Sphfalx0011s0025 Sphfalx0024s0033 Sphfalx0206s0034 Sphfalx0000s0743 Sphfalx0144s0018 Sphfalx0008s0181 Sphfalx0029s0177 Sphfalx0030s0035 Sphfalx0006s0232 Sphfalx0049s0106 Sphfalx0060s0056
Sphfalx0001s0370 Sphfalx0096s0027 Sphfalx0091s0072 Sphfalx0151s0013 Sphfalx0158s0047 Sphfalx0062s0033 Sphfalx0254s0019 Sphfalx0024s0008 Sphfalx0004s0128 Sphfalx0000s0640 Sphfalx0018s0065 Sphfalx0077s0004 Sphfalx0279s0004 Sphfalx0085s0008 Sphfalx0140s0022 Sphfalx0257s0020 Sphfalx0018s0251 Sphfalx0113s0038 Sphfalx0057s0104 Sphfalx0199s0035 Sphfalx0000s0509 Sphfalx0083s0062 Sphfalx0218s0013 Sphfalx0116s0080 Sphfalx0111s0050
Sphfalx0080s0085 Sphfalx0200s0019 Sphfalx0000s0129 Sphfalx0250s0010 Sphfalx0078s0013 Sphfalx0154s0005 Sphfalx0040s0198 Sphfalx0014s0015 Sphfalx0331s0003 Sphfalx0041s0025 Sphfalx0026s0127 Sphfalx0035s0039 Sphfalx0180s0016 Sphfalx0045s0036 Sphfalx0344s0002 Sphfalx0079s0080 Sphfalx0103s0035 Sphfalx0117s0048 Sphfalx0016s0092 Sphfalx0018s0122 Sphfalx0059s0032 Sphfalx0100s0018 Sphfalx0037s0090 Sphfalx0130s0028 Sphfalx0100s0024
Sphfalx0004s0110 Sphfalx0119s0011 Sphfalx0025s0058 Sphfalx0006s0331 Sphfalx0196s0003 Sphfalx0361s0009 Sphfalx0142s0027 Sphfalx0196s0006 Sphfalx0023s0041 Sphfalx0080s0100 Sphfalx0001s0118 Sphfalx0026s0163 Sphfalx0001s0239 Sphfalx0185s0019 Sphfalx0012s0110 Sphfalx0151s0022 Sphfalx0011s0015 Sphfalx0002s0228 Sphfalx0018s0135 Sphfalx0258s0019 Sphfalx0422s0009 Sphfalx0115s0037 Sphfalx0125s0039 Sphfalx0018s0198 Sphfalx0107s0020
Sphfalx0030s0084 Sphfalx0004s0116 Sphfalx0046s0045 Sphfalx0094s0059 Sphfalx0110s0070 Sphfalx0026s0043 Sphfalx0027s0096 Sphfalx0036s0040 Sphfalx0104s0082 Sphfalx0005s0071 Sphfalx0000s0438 Sphfalx0058s0094 Sphfalx0021s0019 Sphfalx0240s0005 Sphfalx0071s0030 Sphfalx0215s0023 Sphfalx0029s0046 Sphfalx0199s0020 Sphfalx0064s0018 Sphfalx0392s0004 Sphfalx0014s0070 Sphfalx0143s0005 Sphfalx0051s0097 Sphfalx0194s0011 Sphfalx0031s0044
Sphfalx0148s0033 Sphfalx0010s0158 Sphfalx0012s0133 Sphfalx0082s0035 Sphfalx0086s0070 Sphfalx0044s0123 Sphfalx0085s0049 Sphfalx0259s0024 Sphfalx0108s0003 Sphfalx0026s0135 Sphfalx0012s0019 Sphfalx0464s0002 Sphfalx0089s0027 Sphfalx0149s0005 Sphfalx0086s0083 Sphfalx0151s0017 Sphfalx0083s0045 Sphfalx0024s0036 Sphfalx0008s0192 Sphfalx0071s0041 Sphfalx0176s0034 Sphfalx0007s0080 Sphfalx0000s0010 Sphfalx0031s0004 Sphfalx0096s0076
Sphfalx0110s0009 Sphfalx0156s0014 Sphfalx0035s0123 Sphfalx0040s0020 Sphfalx0004s0010 Sphfalx0032s0051 Sphfalx0025s0139 Sphfalx0044s0093 Sphfalx0173s0046 Sphfalx0191s0004 Sphfalx0209s0017 Sphfalx0060s0106 Sphfalx0015s0216 Sphfalx0010s0085 Sphfalx0174s0013 Sphfalx0009s0066 Sphfalx0285s0012 Sphfalx0016s0110 Sphfalx0105s0026 Sphfalx0007s0169 Sphfalx0042s0092 Sphfalx0110s0049 Sphfalx0089s0044 Sphfalx0103s0065 Sphfalx0007s0108
Sphfalx0036s0113 Sphfalx0135s0053 Sphfalx0019s0173 Sphfalx0271s0004 Sphfalx0066s0049 Sphfalx0027s0039 Sphfalx0175s0040 Sphfalx0173s0033 Sphfalx0020s0085 Sphfalx0133s0040 Sphfalx0006s0200 Sphfalx0020s0024 Sphfalx0116s0083 Sphfalx0117s0014 Sphfalx0020s0014 Sphfalx0163s0029 Sphfalx0086s0017 Sphfalx0020s0200 Sphfalx0221s0024 Sphfalx0111s0024 Sphfalx0032s0063 Sphfalx0028s0008 Sphfalx0187s0039 Sphfalx0086s0058 Sphfalx0017s0036
Sphfalx0053s0112 Sphfalx0013s0199 Sphfalx0012s0096 Sphfalx0018s0159 Sphfalx0174s0023 Sphfalx0182s0014 Sphfalx0083s0067 Sphfalx0126s0019 Sphfalx0025s0116 Sphfalx0036s0086 Sphfalx0004s0331 Sphfalx0007s0031 Sphfalx0020s0110 Sphfalx0027s0191 Sphfalx0001s0329 Sphfalx0082s0032 Sphfalx0003s0018
